Formaldehyde degradation in Fusarium sarcochroum

Class: One-carbon metabolism. Proteins placed by automatic annotation (unreviewed entries).

Sub-pathway: formate from formaldehyde (glutathione route)
Step 1 of 3: S-(hydroxymethyl)glutathione synthase (EC 4.4.1.22). Genes: FSARC_14369 (A0A8H4SU51)
  S-(hydroxymethyl)glutathione = glutathione + formaldehyde [RHEA:22488]
